UMP biosynthesis via salvage pathway in Promerops cafer

Class: Pyrimidine metabolism. Proteins placed by automatic annotation (unreviewed entries).

Sub-pathway: UMP from uridine
Step 1 of 1: uridine/cytidine kinase (EC 2.7.1.48). Genes: Uck1 (PROCAF_R12912, A0A7K6XFB6), Uckl1_0 (PROCAF_R09238, A0A7K6XUV6)
  uridine + ATP = UMP + ADP + H(+) [RHEA:16825]
  cytidine + ATP = CMP + ADP + H(+) [RHEA:24674]
Step 1 of 1: uridine/cytidine kinase (EC 2.7.1.48). Genes: Uck2 (PROCAF_R00813, A0A7K6XSK2), Uckl1_1 (PROCAF_R11310, A0A7K6XVZ9)
  cytidine + ATP = CMP + ADP + H(+) [RHEA:24674]
  uridine + ATP = UMP + ADP + H(+) [RHEA:16825]

Sub-pathway: uracil from uridine (phosphorylase route)
Step 1 of 1: uridine phosphorylase (EC 2.4.2.3); pyrimidine-nucleoside phosphorylase (EC 2.4.2.2). Genes: Upp2 (PROCAF_R05358, A0A7K6X4F6), Upp1 (PROCAF_R06925, A0A7K6XQP9)
  uridine + phosphate = alpha-D-ribose 1-phosphate + uracil [RHEA:24388]
